TCA cycle in Berryella intestinalis 68-1-3

Genome GCF_000814825.1 (Actinomycetota); 7 of 16 orthologous groups present.

- GltA, Citrate synthase (COG0372; EC 2.3.3.16): JI75_RS00770 (WP_039688009.1, 451 aa)
  oxaloacetate + acetyl-CoA + H2O = citrate + CoA + H(+)
- AcnA, Aconitase A (COG1048; EC 4.2.1.3): JI75_RS07915 (WP_039690062.1, 902 aa)
  citrate = D-threo-isocitrate
- LeuB, Isocitrate dehydrogenase (COG0473; EC 1.1.1.42): JI75_RS07320 (WP_039689928.1, 367 aa), JI75_RS07920 (WP_039690064.1, 364 aa)
  D-threo-isocitrate + NADP(+) = 2-oxoglutarate + CO2 + NADPH
- SdhA, Succinate dehydrogenase, flavoprotein subunit (COG1053; EC 1.3.5.1): JI75_RS00400 (WP_039687928.1, 602 aa), JI75_RS00480 (WP_039687954.1, 577 aa), JI75_RS00540 (WP_039687966.1, 618 aa), JI75_RS00590 (WP_039687975.1, 594 aa), JI75_RS00705 (WP_039687993.1, 549 aa), JI75_RS02020 (WP_039688351.1, 490 aa), JI75_RS02160 (WP_082019712.1, 605 aa), JI75_RS02830 (WP_039688600.1, 614 aa), JI75_RS03070 (WP_205911734.1, 508 aa), JI75_RS03325 (WP_039688749.1, 603 aa), JI75_RS04420 (WP_052241592.1, 554 aa), JI75_RS04610 (WP_039689129.1, 559 aa), JI75_RS06215 (WP_240993142.1, 567 aa), JI75_RS06485 (WP_039689649.1, 553 aa), JI75_RS07305 (WP_039689926.1, 618 aa), JI75_RS07530 (WP_039689974.1, 579 aa), JI75_RS07890 (WP_052241701.1, 627 aa)
  a quinone + succinate = fumarate + a quinol
- TtdA, Fumarate hydratase class I, N-terminal domain (COG1951; EC 4.2.1.2): JI75_RS02245 (WP_039688414.1, 280 aa)
  (S)-malate = fumarate + H2O
- FumA, Fumarate hydratase class I, C-terminal domain (COG1838; EC 4.2.1.2): JI75_RS02250 (WP_039688416.1, 180 aa)
  (S)-malate = fumarate + H2O
- Mdh, Malate dehydrogenase (COG0039; EC 1.1.1.37): JI75_RS06970 (WP_039689813.1, 317 aa)
  (S)-malate + NAD(+) = oxaloacetate + NADH + H(+)
Not found in this genome: AcnB (COG1049), Icd (COG0538), IcdM (COG2838), SucA (COG0567), SucD (COG0074), SucC (COG0045), SdhB/FrdB (COG0479), FumC (COG0114), AllD (COG2055)
